# Med28
Organism: Mus musculus (translated from human by orthology)
Identifier: Q920D3
Protein name: Mediator of RNA polymerase II transcription subunit 28

Regulation collected from pathway and interaction resources:
Fyn (Tyrosine-protein kinase Fyn) activates Med28 [HINT, HPRD, IntAct, Lit-BM-17, SIGNOR, SPIKE, iPTMnet; PMID 16899217, 16964398, 17145710]
Lck (Proto-oncogene tyrosine-protein kinase LCK) activates Med28 [HINT, HPRD, HPRD-phos, IntAct, Lit-BM-17, PhosphoSite, RLIMS-P, SIGNOR, SPIKE, iPTMnet; PMID 10656681, 16899217, 17145710]
Signalling regulators without a cited paper, each activates Med28: Akt1, Jak2, Map4k5, Mapk1, Nek4, Stk38, Syk [Wang]
Ar (Androgen receptor) regulates transcription of Med28 [HTRIdb; PMID 20610535]
Phosphorylation at Tyr64 by Fyn [SIGNOR; PMID 16899217]; Lck [HPRD, KEA, PhosphoSite, RLIMS-P, SIGNOR; PMID 16899217]
Binding partners, no direction known: Grb2 [HINT, HPRD, IntAct, Lit-BM-17, SPIKE; PMID 15467741, 16899217, 17145710]; Klhl12 [HPRD, SPIKE; PMID 16189514, 16713569]; Med17 [HINT, IntAct; PMID 15989967, 24882805, 33707221, 33902107, 33958484, 33961781, 35271311, 36201575]; Med22 [HINT, IntAct; PMID 24882805, 33707221, 33902107, 33958484, 33961781, 35271311, 36201575]; Med27 [HINT, IntAct; PMID 24882805, 33707221, 33958484, 33961781, 35271311, 36201575]; Med29 [HINT, IntAct; PMID 15175163, 24882805, 33707221, 33958484, 33961781, 35271311, 36201575]; Med30 [HINT, HPRD, HuRI, IntAct; PMID 33707221, 33902107, 33958484, 33961781, 35271311, 36201575, 11591653, 32296183]; Med6 [HINT, IntAct; PMID 24882805, 33961781, 35271311]; Med8 [HINT, HPRD; PMID 33961781, 35271311, 12584197]; Med9 [HINT, HPRD; PMID 14638676, 15175163, 33961781, 35271311]; Nf2 [Lit-BM-17, SPIKE; PMID 15467741]; Src [HINT, HPRD, IntAct, Lit-BM-17, SPIKE; PMID 16899217, 16964398, 17145710]; Ushbp1 [HPRD, SPIKE; PMID 16189514, 16713569]